Butanoate metabolism in Oligella ureolytica DSM 18253
Subsystem of EMBL GEMs Oligella ureolytica DSM 18253, a genome-scale metabolic model of Oligella ureolytica DSM 18253. It holds 3 reactions and 2 genes.
The model file names no subsystems; reactions are grouped by the subsystem or pathway that their identifiers have in BiGG, VMH, KEGG or MetaCyc, so a group may be only a fragment of its pathway.

1. Acetoin dehydrogenase, EC 1.1.1.303
   NAD+ + R Acetoin -> H+ + NADH + Diacetyl  (cytosol)
   Genes: WP_018574099.1

2. Acetoin dehydrogenase
   NADP+ + R Acetoin -> H+ + NADPH + Diacetyl  (cytosol)
   Genes: WP_018574099.1

3. HCO3 equilibration reaction, EC 4.2.1.1
   CO2 + H2O <-> H+ + Bicarbonate  (cytosol)
   Genes: WP_018574568.1 (can also be spontaneous)